# Nutrient uptake > nitrogen assimilation > systemic nitrogen signalling

Organism: Populus trichocarpa
Source: MapMan bin assignment (PLAZA 5.0)

Nutrient uptake > nitrogen assimilation > systemic nitrogen signalling > signalling polypeptide (CEP) (8):
LOC112328231, LOC7474889, Potri.004G234800, Potri.005G136700, Potri.007G041400, Potri.007G041500, Potri.007G042000, Potri.014G034500

Nutrient uptake > nitrogen assimilation > systemic nitrogen signalling > CEP-receptor kinase (CEPR) (2):
LOC7488181, LOC7455276

Nutrient uptake > nitrogen assimilation > systemic nitrogen signalling > signalling polypeptide (CEPD) (2):
LOC18111301, LOC7491320

Identifier: 25.1.1
Parent bin: Nutrient uptake > nitrogen assimilation
Child terms with annotated genes: Nutrient uptake > nitrogen assimilation > systemic nitrogen signalling > signalling polypeptide (CEP) (8); Nutrient uptake > nitrogen assimilation > systemic nitrogen signalling > CEP-receptor kinase (CEPR) (2); Nutrient uptake > nitrogen assimilation > systemic nitrogen signalling > signalling polypeptide (CEPD) (2)
